A pathway in Canis familiaris.

Interactions:
- GEF leads to GTPase
- GTPase leads to (MAP3K5, MAP3K12, MAP3K1, MAP3K9, MAP3K7, MAP3K8, MAP3K10, MAP3K11, MAP3K21)
- GTPase leads to (BRAF, RAF1, ARAF)
- (MAP3K5, MAP3K12, MAP3K1, MAP3K9, MAP3K7, MAP3K8, MAP3K10, MAP3K11, MAP3K21) leads to (MAP2K4, MAP2K7)
- (MAP2K4, MAP2K7) leads to (MAPK8, MAPK9, MAPK10)
- (MAPK8, MAPK9, MAPK10) leads to PARP14
- (MAPK8, MAPK9, MAPK10) leads to (MAPK8, MAPK9, MAPK10)
- (MAPK8, MAPK9, MAPK10) leads to PARP1 [nucleus]
- (MAP3K5, MAP3K12, MAP3K1, MAP3K9, MAP3K7, MAP3K8, MAP3K10, MAP3K11, MAP3K21) leads to (MAP2K3, MAP2K4, MAP2K6)
- (MAP2K3, MAP2K4, MAP2K6) leads to (MAPK14, MAPK11, MAPK12, MAPK13)
- (MAPK14, MAPK11, MAPK12, MAPK13) leads to (MAPK14, MAPK11, MAPK12, MAPK13)
- (BRAF, RAF1, ARAF) leads to (MAP2K1, MAP2K2)
- (MAP2K1, MAP2K2) leads to (MAPK3, MAPK1)
- (MAPK3, MAPK1) leads to TNKS
- (MAPK3, MAPK1) leads to (MAPK3, MAPK1)
- (MAPK3, MAPK1) leads to PARP1 [nucleus]
- (MAPK3, MAPK1) leads to TF [nucleus]
- PARP1 [nucleus] leads to Adaptor:GEF complex
- PARP1 [nucleus] leads to (MAPK3, MAPK1)
- TF [nucleus] -> PARP1 [nucleus] (transcription/translation)
- PARP14 leads to (MAPK8, MAPK9, MAPK10)
- (TNKS, TNKS2) leads to (MAPK8, MAPK9, MAPK10)
- PARP1 [nucleus] leads to (MAPK8, MAPK9, MAPK10)
- PARP1 [nucleus] leads to (MAPK14, MAPK11, MAPK12, MAPK13)
- PARP1 [nucleus] leads to ATF4 [nucleus]
- ATF4 [nucleus] -> DUSP1 [nucleus] (transcription/translation)
- DUSP1 [nucleus] inhibits (MAPK14, MAPK11, MAPK12, MAPK13)
- DUSP1 [nucleus] inhibits (MAPK8, MAPK9, MAPK10)

Genes and proteins (34): MAP2K1, MAPK3, TF, TNKS, PARP1, PARP14, MAP2K4, MAPK14, MAPK8, DUSP1, ATF4, MAP2K3, MAP2K6, MAP2K7, MAP2K2, MAPK1, MAPK9, MAPK10, MAPK11, MAPK12, MAPK13, BRAF, RAF1, ARAF, MAP3K5, MAP3K12, MAP3K1, MAP3K9, MAP3K7, MAP3K8, TNKS2, MAP3K10, MAP3K11, MAP3K21

This is the pathway: MAPK signaling and ARTD family members
Organism: Canis familiaris. WikiPathways WP5530.
This pathway was inferred from Homo sapiens pathway WP5530.gpml (WP5530_r138765) with a 90.0% conversion rate.
Classified as: mitogen activated protein kinase signaling pathway

The mitogen-activated protein kinase (MAPK) pathway is a series of cytoplasmic phosphorylation events triggered by the binding of mitogens, growth factors, and cytokines to their receptors.


*MAPK signaling effects on ARTD family members:*

ERK signaling positively regulates both the expression and activity of PARP1.  When MEK, the kinase upstream of ERK in the MAPK cascade, was inhibited in conditioned medium-stimulated endothelial cells, it decreased PARP1 expression. On the other hand, overexpressing p-ERK2 in neurons led to an increase in PARP1 activity.


ERK signaling also influences Tankyrase 1 activity. In 3T3-L1 fibroblasts and adipocytes stimulated by insulin, PDGF, and EGF, ERK phosphorylates Tankyrase 1.


JNK1 has been suggested as a positive regulator of PARP1 activation during H2O2-induced cell death in mouse embryonic fibroblasts (MEFs). In the context of multiple myeloma, JNK2 enhances PARP14 protein levels through an unknown mechanism.


*Positive regulation:*

MAPK signaling is positively regulated by PARP1 and Tankyrase 1/2. Under normal conditions, phosphorylation of ERK1/2 (p-ERK1/2) by MEK1/2 (MAPKK) induces conformational changes that activate ERK1/2, leading to the phosphorylation of downstream targets that promote cell growth, survival, and migration.


Perfusing rat hearts with a cytostatic agent increased cardiotoxicity and phosphorylation of ERK, JNK, and p38. Inhibition of PARP1-dependent ADP-ribosylation with BGP-15 significantly reduces MAPK phosphorylation.


PARP1 activation also correlates with JNK and p38 signaling in various cell types, especially in the context of ROS-dependent PARP1 activation and cell death, which depends on JNK and/or p38 signaling.


Although primarily observed in Drosophila melanogaster rather than mammalian cells, Tankyrase 1/2 have been implicated in JNK activation.


*Negative regulation:*

In the case of Salmonella infection in human colonic epithelial cells, PARP inhibitor PJ-34 treatment increases ERK phosphorylation, NF-κB signaling, and IL-6 production/secretion, even at early time points.


Inhibition of PARP1 increased ERK activation and reduced cell death in H2O2-induced apoptosis of human WRL-68 cells, while simultaneously lowering p-JNK and p-p38 levels. PARP14 interacts with and likely ADP-ribosylate JNK1, inhibiting its kinase activity and reducing JNK1-dependent apoptosis. Similarly, inhibition of PARP14 with PJ-34 leads to increased JNK1 activity and enhanced cell death.

Linked pathways: NF-kB; JAK/STAT; Wnt/Beta-catenin; MAPK; AKT
Diagram labels: ARTD family members and signaling pathways; MAPKKK; Rafs / Mos; MKK3/4/6; MEK1/2; MKK4/7; ERK1/2; JNK1-3; p38a/b/g/d; MKP-1
Notes on components:
- MAP2K1: "MEK1/2" in source
- MAPK3: "ERK1/2" in source
- TNKS: "TNKS1" in source
- MAPK14: "p38a/b/g/d" in source
- MAPK8: "JNK1-3" in source
- DUSP1: "MKP-1" in source
- MAP2K3: "MKK3/4/6" in source
- MAP2K4: "MKK3/4/6" in source
- MAP2K6: "MKK3/4/6" in source
- MAP2K7: "MKK4/7" in source
- MAP2K2: "MEK1/2" in source
- MAPK1: "ERK1/2" in source
- MAPK9: "JNK1-3" in source
- MAPK10: "JNK1-3" in source
- MAPK11: "p38a/b/g/d" in source
- MAPK12: "p38a/b/g/d" in source
- MAPK13: "p38a/b/g/d" in source
- BRAF: "Rafs / Mos" in source
- RAF1: "Rafs / Mos" in source
- ARAF: "Rafs / Mos" in source
- MAP3K5: "MAPKKK" in source / "ASK" in source
- MAP3K12: "MAPKKK" in source, "DLK" in source
- MAP3K1: "MAPKKK" in source, "MEKK" in source
- MAP3K9: "MAPKKK" in source, "MLK" in source
- MAP3K7: "MAPKKK" in source, "TAK1" in source
- MAP3K8: "MAPKKK" in source, "TLP2" in source
- MAP3K10: "MAPKKK" in source, "MLK" in source
- MAP3K11: "MAPKKK" in source, "MLK" in source
- MAP3K21: "MAPKKK" in source, "MLK" in source
References:
- Boehi F et al. (2021) Interplay between ADP-ribosyltransferases and essential cell signaling pathways controls cellular responses. Cell Discov. PMID 34725336